L-leucine biosynthesis in Candidatus Ishikawaella capsulata Mpkobe

Class: Amino-acid biosynthesis. Proteins placed by automatic annotation (unreviewed entries).

Sub-pathway: L-leucine from 3-methyl-2-oxobutanoate
Step 1 of 4: 2-isopropylmalate synthase (EC 2.3.3.13). Genes: leuA (ICMP_406, C5WD53)
  3-methyl-2-oxobutanoate + acetyl-CoA + H2O = (2S)-2-isopropylmalate + CoA + H(+) [RHEA:21524]
Step 2 of 4: 3-isopropylmalate dehydratase (EC 4.2.1.33). Genes: leuC (ICMP_408, C5WD55), leuD (ICMP_409, C5WD56)
  (2R,3S)-3-isopropylmalate = (2S)-2-isopropylmalate [RHEA:32287]
Step 3 of 4: 3-isopropylmalate dehydrogenase (EC 1.1.1.85). Genes: leuB (ICMP_407, C5WD54)
  (2R,3S)-3-isopropylmalate + NAD(+) = 4-methyl-2-oxopentanoate + CO2 + NADH [RHEA:32271]
